Photosynthesis > calvin cycle > triosephosphate isomerase
Triticum dicoccoides, MapMan bin assignment (PLAZA 5.0)

Identifier: 1.2.4
Parent bin: Photosynthesis > calvin cycle

Genes assigned to this bin (2):
- TRIDC5BG051750
- TRIDC5AG047950
